# LOC106300679 targets

Organism: Brassica oleracea
Source: PlantRegMap
Method: promoter motif matches that lie in conserved elements or pass the FunTFBS conservation filter

Targets with a functional binding site (FunTFBS) (23):
LOC106295859 LOC106297984 LOC106303738 LOC106306146 LOC106307641 LOC106309535 LOC106311465 LOC106314763 LOC106315938 LOC106317837 LOC106318145 LOC106319973 LOC106320000 LOC106320206 LOC106320933 LOC106327367 LOC106328003 LOC106328050 LOC106331506 LOC106338653 LOC106339202 LOC106339374 TRNAR-CCG

Targets with a motif in a conserved element (65):
LOC106327335, LOC106335316, LOC106294410, LOC106342992, TRNAR-ACG, LOC106318757, LOC106328443, LOC106331430, LOC106304214, LOC106319602, LOC106334830, LOC106307389, LOC106342310, LOC106313102, LOC106307550, LOC106312894, LOC106299306, LOC106341902, LOC106309012, LOC106309676, LOC106309500, LOC106330822, LOC106337285, LOC106310969, LOC106312523,
LOC106335770, LOC106295253, LOC106300087, LOC106307462, LOC106308896, LOC106311582, LOC106298277, LOC106311815, LOC106296039, LOC106341676, LOC106313283, LOC106344074, LOC106336086, LOC106339847, LOC106311482, LOC106326518, LOC106309317, LOC106323065, LOC106332232, LOC106341489, LOC106337973, LOC106336284, LOC106338481, LOC106318979, LOC106332945,
LOC106307928, LOC106318954, LOC106309740, LOC106330224, LOC106333786, LOC106322833, LOC106331357, TRNAA-AGC, LOC106317852, LOC106334475, LOC106296747, LOC106331703, LOC106328335, LOC106324436, LOC106312969

Product: trihelix transcription factor GT-2
